Proteasomal Pup-dependent pathway in Amycolatopsis keratiniphila

Class: Protein degradation. Proteins placed by automatic annotation (unreviewed entries).

Other members. Genes: pup (AORI_3820, R4SV74), psmB (AORI_3821, R4T1Z5), pafA (AORI_3826, R4T1Z9), psmA (AORI_3822, R4T5Z8)
